Wybutosine-tRNA(Phe) biosynthesis in Exophiala aquamarina CBS 119918

Class: tRNA modification. Proteins placed by automatic annotation (unreviewed entries).

Member: tRNA 4-demethylwyosine synthase (AdoMet-dependent) (EC 4.1.3.44). Genes: A1O9_10961 (A0A072P199)
  N(1)-methylguanosine(37) in tRNA(Phe) + pyruvate + S-adenosyl-L-methionine = 4-demethylwyosine(37) in tRNA(Phe) + 5'-deoxyadenosine + L-methionine + CO2 + H2O [RHEA:36347]
Member: tRNA(Phe) (4-demethylwyosine(37)-C(7)) aminocarboxypropyltransferase (EC 2.5.1.114). Genes: A1O9_08248 (A0A072P872)
  4-demethylwyosine(37) in tRNA(Phe) + S-adenosyl-L-methionine = 4-demethyl-7-[(3S)-3-amino-3-carboxypropyl]wyosine(37) in tRNA(Phe) + S-methyl-5'-thioadenosine + H(+) [RHEA:36355]
Member: tRNA(Phe) {7-[3-amino-3-(methoxycarbonyl)propyl]wyosine(37)-N}-methoxycarbonyltransferase (EC 2.3.1.231); tRNA(Phe) [7-(3-amino-3-carboxypropyl)wyosine(37)-O]-methyltransferase (EC 2.1.1.290). Genes: A1O9_08390 (A0A072PJD6)
  7-[(3S)-(3-amino-3-methoxycarbonyl)propyl]wyosine(37) in tRNA(Phe) + S-adenosyl-L-methionine + CO2 = wybutosine(37) in tRNA(Phe) + S-adenosyl-L-homocysteine + 2 H(+) [RHEA:37119]
  7-[(3S)-3-amino-3-carboxypropyl]wyosine(37) in tRNA(Phe) + S-adenosyl-L-methionine = 7-[(3S)-(3-amino-3-methoxycarbonyl)propyl]wyosine(37) in tRNA(Phe) + S-adenosyl-L-homocysteine [RHEA:36903]
